NADH dehydrogenase in Kordiimonas pumila N18

Genome GCF_015240255.1 (Alphaproteobacteria); 15 of 15 orthologous groups present.

- NuoB, NADH:ubiquinone oxidoreductase 20 kD subunit (chain B) or related Fe-S oxidoreductase (COG0377; EC 7.1.1.2): ICL80_RS10365 (WP_194211986.1, 179 aa)
  a ubiquinone + NADH + 5 H(+)(in) = a ubiquinol + NAD(+) + 4 H(+)(out)
- NuoD, NADH:ubiquinone oxidoreductase 49 kD subunit (chain D) (COG0649; EC 7.1.1.2): ICL80_RS10375 (WP_194211988.1, 392 aa)
  a ubiquinone + NADH + 5 H(+)(in) = a ubiquinol + NAD(+) + 4 H(+)(out)
- NuoK, NADH:ubiquinone oxidoreductase subunit 11 or 4L (chain K) (COG0713; EC 7.1.1.2): ICL80_RS10410 (WP_194211997.1, 102 aa)
  a ubiquinone + NADH + 5 H(+)(in) = a ubiquinol + NAD(+) + 4 H(+)(out)
- NuoA, NADH:ubiquinone oxidoreductase subunit 3 (chain A) (COG0838; EC 7.1.1.2): ICL80_RS10360 (WP_194211985.1, 121 aa)
  a ubiquinone + NADH + 5 H(+)(in) = a ubiquinol + NAD(+) + 4 H(+)(out)
- NuoJ, NADH:ubiquinone oxidoreductase subunit 6 (chain J) (COG0839; EC 7.1.1.2): ICL80_RS10405 (WP_194211995.1, 212 aa)
  a ubiquinone + NADH + 5 H(+)(in) = a ubiquinol + NAD(+) + 4 H(+)(out)
- NuoC, NADH:ubiquinone oxidoreductase 27 kD subunit (chain C) (COG0852; EC 7.1.1.2): ICL80_RS10370 (WP_194211987.1, 207 aa)
  a ubiquinone + NADH + 5 H(+)(in) = a ubiquinol + NAD(+) + 4 H(+)(out)
- NuoH, NADH:ubiquinone oxidoreductase subunit 1 (chain H) (COG1005; EC 7.1.1.2): ICL80_RS10395 (WP_228073421.1, 355 aa)
  a ubiquinone + NADH + 5 H(+)(in) = a ubiquinol + NAD(+) + 4 H(+)(out)
- NuoN, NADH:ubiquinone oxidoreductase subunit 2 (chain N) (COG1007; EC 7.1.1.2): ICL80_RS10425 (WP_194212004.1, 484 aa)
  a ubiquinone + NADH + 5 H(+)(in) = a ubiquinol + NAD(+) + 4 H(+)(out)
- NuoM, NADH:ubiquinone oxidoreductase subunit 4 (chain M) (COG1008; EC 7.1.1.2): ICL80_RS10420 (WP_194212001.1, 509 aa)
  a ubiquinone + NADH + 5 H(+)(in) = a ubiquinol + NAD(+) + 4 H(+)(out)
- NuoL, Membrane H+-translocase/NADH:ubiquinone oxidoreductase subunit 5 (chain L)/Multisubunit Na+/H+ antiporter, MnhA subunit (COG1009; EC 7.1.1.2): ICL80_RS10415 (WP_194211999.1, 645 aa)
  a ubiquinone + NADH + 5 H(+)(in) = a ubiquinol + NAD(+) + 4 H(+)(out)
- NuoG, NADH dehydrogenase/NADH:ubiquinone oxidoreductase 75 kD subunit (chain G) (COG1034; EC 7.1.1.2): ICL80_RS10390 (WP_194211993.1, 687 aa)
  a ubiquinone + NADH + 5 H(+)(in) = a ubiquinol + NAD(+) + 4 H(+)(out)
- NuoI, Formate hydrogenlyase subunit 6/NADH:ubiquinone oxidoreductase 23 kD subunit (chain I) (COG1143; EC 7.1.1.2): ICL80_RS10400 (WP_228073422.1, 163 aa)
  a ubiquinone + NADH + 5 H(+)(in) = a ubiquinol + NAD(+) + 4 H(+)(out)
- NuoF, NADH:ubiquinone oxidoreductase, NADH-binding 51 kD subunit (chain F) (COG1894; EC 7.1.1.2): ICL80_RS10385 (WP_194211991.1, 426 aa)
  a ubiquinone + NADH + 5 H(+)(in) = a ubiquinol + NAD(+) + 4 H(+)(out)
- NuoE, NADH:ubiquinone oxidoreductase 24 kD subunit (chain E) (COG1905; EC 7.1.1.2): ICL80_RS10380 (WP_194211989.1, 199 aa)
  a ubiquinone + NADH + 5 H(+)(in) = a ubiquinol + NAD(+) + 4 H(+)(out)
- NDUFA12, NADH:ubiquinone oxidoreductase NDUFA12 subunit (Leigh syndrome) (COG3761): ICL80_RS11335 (WP_194212328.1, 124 aa)
